Exchange/demand reaction in Helicobacter canadensis MIT 98 5491
Subsystem of AGORA2 Helicobacter canadensis MIT 98 5491, a genome-scale metabolic model of Helicobacter canadensis MIT 98 5491, version 2.01. It holds 102 reactions and 98 genes.
Reactions are grouped by the subsystem they have in other AGORA2 strains.

1. Demand for ATP, Cytosolic (DM_atp_c_)
   ATP + Water → ADP + proton + hydrogenphosphate  (cytoplasm)

2. DNA replication (dreplication)
   → DNA replication  (cytoplasm)
   Genes: 537970.15.peg.1043 and 537970.15.peg.3 and 537970.15.peg.1121 and 537970.15.peg.881 and 537970.15.peg.31 and 537970.15.peg.709 and 537970.15.peg.1 and 537970.15.peg.411 and 537970.15.peg.2 and 537970.15.peg.766 and (537970.15.peg.738 or 537970.15.peg.1219)

3. Protein biosynthesis (pbiosynthesis)
   → Protein biosynthesis  (cytoplasm)
   Genes: 537970.15.peg.1347 and 537970.15.peg.617 and 537970.15.peg.618 and 537970.15.peg.613 and 537970.15.peg.603 and 537970.15.peg.32 and 537970.15.peg.260 and 537970.15.peg.615 and 537970.15.peg.605 and 537970.15.peg.604 and 537970.15.peg.792 and 537970.15.peg.544 and 537970.15.peg.300 and 537970.15.peg.645 and 537970.15.peg.890 and 537970.15.peg.229 and 537970.15.peg.609 and 537970.15.peg.980 and 537970.15.peg.501 and 537970.15.peg.1153 and 537970.15.peg.624 and 537970.15.peg.644 and 537970.15.peg.1329 and 537970.15.peg.375 and 537970.15.peg.1584 and 537970.15.peg.619 and (537970.15.peg.211 or 537970.15.peg.670 or 537970.15.peg.894 or 537970.15.peg.945) and 537970.15.peg.937 and 537970.15.peg.758 and 537970.15.peg.606 and 537970.15.peg.1187 and 537970.15.peg.759 and 537970.15.peg.224 and 537970.15.peg.1300 and 537970.15.peg.542 and 537970.15.peg.541 and 537970.15.peg.113 and 537970.15.peg.1326 and 537970.15.peg.623 and 537970.15.peg.602 and 537970.15.peg.1428 and 537970.15.peg.1356 and 537970.15.peg.30 and 537970.15.peg.610 and 537970.15.peg.611 and 537970.15.peg.1529 and 537970.15.peg.228 and 537970.15.peg.422 and 537970.15.peg.607 and 537970.15.peg.612 and 537970.15.peg.616 and 537970.15.peg.1309 and 537970.15.peg.791 and 537970.15.peg.1072 and 537970.15.peg.185 and 537970.15.peg.1150 and 537970.15.peg.868 and 537970.15.peg.223 and 537970.15.peg.614 and 537970.15.peg.197 and 537970.15.peg.601 and 537970.15.peg.608 and 537970.15.peg.563 and 537970.15.peg.841 and 537970.15.peg.625 and 537970.15.peg.813 and 537970.15.peg.225 and 537970.15.peg.307 and 537970.15.peg.600 and 537970.15.peg.1500 and 537970.15.peg.1496 and 537970.15.peg.627 and 537970.15.peg.891

4. RNA transcription (rtranscription)
   → RNA transcription  (cytoplasm)
   Genes: 537970.15.peg.1372 and 537970.15.peg.880 and 537970.15.peg.1188 and 537970.15.peg.626 and 537970.15.peg.1120 and 537970.15.peg.1499 and 537970.15.peg.226 and 537970.15.peg.1124 and 537970.15.peg.226 and 537970.15.peg.1001 and 537970.15.peg.525

Boundary reactions, cytoplasm, leaves the system: 5-deoxyribose; S-Adenosyl-4-methylthio-2-oxobutanoate; Sodium; Biotin; cardiolipin (tetraoctadecanoyl, n-C18:0); cardiolipin (14-methyl-hexadecanoyl, anteiso-C17); cardiolipin (15-methyl-hexadecanoyl, iso-C17); 5-Deoxyadenosine; KDO(2)-lipid IV(A) with laurate; [ThiS protein].

Boundary reactions, cytoplasm, both ways: 4,5-dihydroxy-2,3-pentanedione; Produced biomass; Sulfur; Thiocarboxy-[ThiS protein].

Boundary reactions, extracellular, both ways: meso-2,6-Diaminoheptanedioate; Acetate; L-alanine; L-alanyl-L-aspartate; L-alanyl-L-glutamine; L-alanyl-L-glutamate; L-alanylglycine; L-alanyl-L-histidine; L-alanyl-L-leucine; L-alanyl-L-threonine; L-asparagine; arsenite; arsenate; L-aspartate; calcium(2+); Cadmium; L-cysteinylglycine; Chloride; Carbon dioxide; Co2+; Cu2+; Cytidine; Fe2+; Fe3+; Folate; Fumarate; L-glutamate; Glycyl-L-asparagine; Glycyl-L-aspartate; Glycerol; Gly-Cys; Glycyl-L-glutamine; Glycyl-L-glutamate; Glycylleucine; Glycyl-L-methionine; Glycylphenylalanine; Glycylproline; Glycyl-L-tyrosine; proton; Water; Hydrogen sulfide; Hg2+; L-isoleucine; potassium; L-lactate; L-leucine; L-lysine; L-malate; methanol; D-Methionine; L-methionine; L-methionyl-L-alanine; L-Methionine Sulfoxide; magnesium; Mn2+; Menaquinone 8; Sodium; Nicotinate; Ammonium; Nitrite; Nitrate; O2; Ornithine; Lead; Polysulfide; L-phenylalanine; Protoheme; hydrogenphosphate; Pimelate; (R)-Pantothenate; Diphosphate; L-proline; Putrescine; Pyridoxal; L-serine; Siroheme; sulfate; Spermidine; Succinate; Thiamin; L-tryptophan; uracil; L-valine; Zinc.

Genes: 537970.15.peg.1043, 537970.15.peg.3, 537970.15.peg.1121, 537970.15.peg.881, 537970.15.peg.31, 537970.15.peg.709, 537970.15.peg.1, 537970.15.peg.411, 537970.15.peg.2, 537970.15.peg.766, 537970.15.peg.738, 537970.15.peg.1219, 537970.15.peg.1347, 537970.15.peg.617, 537970.15.peg.618, 537970.15.peg.613, 537970.15.peg.603, 537970.15.peg.32, 537970.15.peg.260, 537970.15.peg.615, 537970.15.peg.605, 537970.15.peg.604, 537970.15.peg.792, 537970.15.peg.544, 537970.15.peg.300, 537970.15.peg.645, 537970.15.peg.890, 537970.15.peg.229, 537970.15.peg.609, 537970.15.peg.980, 537970.15.peg.501, 537970.15.peg.1153, 537970.15.peg.624, 537970.15.peg.644, 537970.15.peg.1329, 537970.15.peg.375, 537970.15.peg.1584, 537970.15.peg.619, 537970.15.peg.211, 537970.15.peg.670, 537970.15.peg.894, 537970.15.peg.945, 537970.15.peg.937, 537970.15.peg.758, 537970.15.peg.606, 537970.15.peg.1187, 537970.15.peg.759, 537970.15.peg.224, 537970.15.peg.1300, 537970.15.peg.542, 537970.15.peg.541, 537970.15.peg.113, 537970.15.peg.1326, 537970.15.peg.623, 537970.15.peg.602, 537970.15.peg.1428, 537970.15.peg.1356, 537970.15.peg.30, 537970.15.peg.610, 537970.15.peg.611, 537970.15.peg.1529, 537970.15.peg.228, 537970.15.peg.422, 537970.15.peg.607, 537970.15.peg.612, 537970.15.peg.616, 537970.15.peg.1309, 537970.15.peg.791, 537970.15.peg.1072, 537970.15.peg.185, 537970.15.peg.1150, 537970.15.peg.868, 537970.15.peg.223, 537970.15.peg.614, 537970.15.peg.197, 537970.15.peg.601, 537970.15.peg.608, 537970.15.peg.563, 537970.15.peg.841, 537970.15.peg.625, 537970.15.peg.813, 537970.15.peg.225, 537970.15.peg.307, 537970.15.peg.600, 537970.15.peg.1500, 537970.15.peg.1496, 537970.15.peg.627, 537970.15.peg.891, 537970.15.peg.1372, 537970.15.peg.880, 537970.15.peg.1188, 537970.15.peg.626, 537970.15.peg.1120, 537970.15.peg.1499, 537970.15.peg.226, 537970.15.peg.1124, 537970.15.peg.1001, 537970.15.peg.525